Protein modification > phosphorylation > atypical protein kinase (RIO)
Cucumis sativus, MapMan bin assignment (MapMan store resource 536)

Identifier: 18.4.21
Parent bin: Protein modification > phosphorylation

Genes assigned to this bin (2):
- csav3_1g007630
- csav3_3g003300
